Pathway: Mycolic acid biosynthesis - Corynebacterium felinum
KEGG pathway cfeu00074
Organism: Corynebacterium felinum (Prokaryotes > Bacteria > Actinomycetota > Corynebacterium)
Genes are placed on KEGG's reference pathway by orthology. The organism may not use every step.
Class: Metabolism > Lipid metabolism

Mycolic acid biosynthesis, meromycolic acid + alpha-carboxyacyl-CoA + trehalose => TMM => TDM/mAGP/GMM (module M00887, complete in this genome):
Step 1: Very-long-chain acyl-CoA => Very-long-chain alpha-carboxyacyl-CoA. ATP + Very-long-chain acyl-CoA + HCO3- <=> ADP + Orthophosphate + Very-long-chain alpha-carboxyacyl-CoA (R13256, EC 6.4.1.-). Catalysed by acetyl-CoA/propionyl-CoA/long-chain acyl-CoA carboxylase, biotin carboxylase, biotin carboxyl carrier protein: accC (CFELI_02845); long-chain acyl-CoA carboxylase carboxyl transferase subunit: accD4 (CFELI_13110); propionyl-CoA/long-chain acyl-CoA carboxylase carboxyl transferase subunit: accD1 (CFELI_02915), accD2 (CFELI_02925); acyl-CoA carboxylase epsilon subunit: CFELI_02910.
Step 2: New starting compound: Meromycolic acid => Meromycoloyl-[acp Pks13]. Reaction R13274. No gene is listed for this step.
Step 3: Meromycoloyl-[acp Pks13] + Very-long-chain alpha-carboxyacyl-CoA + alpha,alpha-Trehalose => Trehalose mycolic-beta-ketoester. Meromycoloyl-[acp] + Very-long-chain alpha-carboxyacyl-CoA + alpha,alpha-Trehalose <=> Trehalose mycolic-beta-ketoester + CoA + CO2 + Acyl-carrier protein (R13275). Catalysed by polyketide synthase 13: ppsA (CFELI_13115).
Step 4: Trehalose mycolic-beta-ketoester => Trehalose monomycolate. Trehalose monomycolate + NADP+ <=> Trehalose mycolic-beta-ketoester + NADPH + H+ (R13276). Catalysed by mycolic acid reductase: fabG2 (CFELI_11120).
Step 5: Trehalose monomycolate => Trehalose dimycolate. 2 Trehalose monomycolate <=> alpha,alpha-Trehalose + Trehalose dimycolate (R13277, EC 2.3.1.122). Catalysed by diacylglycerol O-acyltransferase / trehalose O-mycolyltransferase / mycolyltransferase Ag85: fbpC3 (CFELI_13155).
Step 6: From the product of step 4: Trehalose monomycolate => mAGP. Trehalose monomycolate + AGP <=> alpha,alpha-Trehalose + mAGP (R13278, EC 2.3.1.-). Catalysed by diacylglycerol O-acyltransferase / trehalose O-mycolyltransferase / mycolyltransferase Ag85: fbpC3.
Step 7: From the product of step 4: Trehalose monomycolate + D-Glucose => Glucose monomycolate. Trehalose monomycolate + D-Glucose <=> alpha,alpha-Trehalose + Glucose monomycolate (R13280, EC 2.3.1.-). Catalysed by diacylglycerol O-acyltransferase / trehalose O-mycolyltransferase / mycolyltransferase Ag85: fbpC3.

Further reactions:
Acetyl-CoA => Malonyl-CoA. ATP + Acetyl-CoA + HCO3- <=> ADP + Orthophosphate + Malonyl-CoA (R00742, EC 6.4.1.2). Catalysed by acetyl-CoA/propionyl-CoA/long-chain acyl-CoA carboxylase, biotin carboxylase, biotin carboxyl carrier protein: accC.
Apo-[acyl-carrier protein] => Acyl-carrier protein. CoA + Apo-[acyl-carrier protein] <=> Adenosine 3',5'-bisphosphate + Acyl-carrier protein (R01625, EC 2.7.8.7). Catalysed by holo-[acyl-carrier protein] synthase: acpS (CFELI_11180); enterobactin synthetase component D / holo-[acyl-carrier protein] synthase: npt (CFELI_08375).

Modules complete in this genome:
Mycolic acid biosynthesis, meromycolic acid + alpha-carboxyacyl-CoA + trehalose => TMM => TDM/mAGP/GMM (M00887)
